Organism: Zea mays Ky21
Source: MaizeGDB_E2P2_Ky21 E2P2 pathway table (computationally predicted pathway/genome database)

Steps:
1. 4-coumarate + coenzyme A + ATP => (E)-4-coumaroyl-CoA + AMP + diphosphate (EC 6.2.1.12)
   enzyme: 4-coumarate--CoA ligase, encoded by Zm00031ab002700, Zm00031ab004620, Zm00031ab042440, Zm00031ab050870, Zm00031ab184900, Zm00031ab195210, Zm00031ab243290, Zm00031ab310360, Zm00031ab404810, Zm00031ab420000
2. 3 H+ + (E)-4-coumaroyl-CoA + 3 malonyl-CoA => naringenin chalcone + 3 CO2 + 4 coenzyme A (EC 2.3.1.74)
   enzyme: chalcone synthase, encoded by Zm00031ab047250, Zm00031ab117320, Zm00031ab120070, Zm00031ab205640, Zm00031ab205700, Zm00031ab230520
3. naringenin chalcone => (2S)-naringenin (EC 5.5.1.6)
   enzyme: chalcone isomerase, encoded by Zm00031ab065020, Zm00031ab108930, Zm00031ab111390, Zm00031ab169940, Zm00031ab220410, Zm00031ab248460, Zm00031ab267790, Zm00031ab388300
4. (2S)-naringenin + a reduced [NADPH-hemoprotein reductase] + dioxygen => 2-hydroxynaringenin + an oxidized [NADPH-hemoprotein reductase] + H2O + H+ (EC 1.14.14.162)
   no enzyme is linked to this step in the database
5. 2-hydroxynaringenin <=> dibenzoylmethane (spontaneous)
6. UDP-α-D-glucose + dibenzoylmethane => 3-C-glucosyl-2,4,4',6-tetrahydroxydibenzoylmethane + UDP + H+ (EC 2.4.1.360)
   no enzyme is linked to this step in the database
7. UDP-α-D-glucose + 3-C-glucosyl-2,4,4',6-tetrahydroxydibenzoylmethane => 3,5-di-C-glucosyl-2,4,4',6-tetrahydroxydibenzoylmethane + UDP + H+ (EC 2.4.1.-)
   no enzyme is linked to this step in the database
8. 3,5-di-C-glucosyl-2,4,4',6-tetrahydroxydibenzoylmethane => vicenin-2 + H2O (EC 4.2.1.M14)
   no enzyme is linked to this step in the database
9. 3-C-glucosyl-2,4,4',6-tetrahydroxydibenzoylmethane => vitexin + H2O (EC 4.2.1.M14)
   no enzyme is linked to this step in the database
   follows step 6
10. 3-C-glucosyl-2,4,4',6-tetrahydroxydibenzoylmethane => isovitexin + H2O (EC 4.2.1.M14)
   no enzyme is linked to this step in the database
   follows step 6
11. 3-C-glucosyl-2,4,4',6-tetrahydroxydibenzoylmethane <=> 6-C-glucosyl-2-hydroxynaringenin (spontaneous)
   follows step 6
12. (E)-4-coumaroyl-CoA + NADPH + H+ => dihydro-4-coumaroyl-CoA + NADP+ (EC 1.3.1.117)
   no enzyme is linked to this step in the database
   follows step 1
13. dihydro-4-coumaroyl-CoA + 3 malonyl-CoA + 3 H+ => phloretin + 4 coenzyme A + 3 CO2 (EC 2.3.1.74)
   enzyme: chalcone synthase, encoded by Zm00031ab047250, Zm00031ab117320, Zm00031ab120070, Zm00031ab205640, Zm00031ab205700, Zm00031ab230520
14. UDP-α-D-glucose + phloretin => nothofagin + UDP + H+ (EC 2.4.1.360)
   no enzyme is linked to this step in the database
15. UDP-α-D-glucose + nothofagin => 3',5'-di-C-glucosylphloretin + UDP + H+ (EC 2.4.1.-)
   no enzyme is linked to this step in the database

Genes (24): Zm00031ab002700, Zm00031ab004620, Zm00031ab042440, Zm00031ab050870, Zm00031ab184900, Zm00031ab195210, Zm00031ab243290, Zm00031ab310360, Zm00031ab404810, Zm00031ab420000, Zm00031ab047250, Zm00031ab117320, Zm00031ab120070, Zm00031ab205640, Zm00031ab205700, Zm00031ab230520, Zm00031ab065020, Zm00031ab108930, Zm00031ab111390, Zm00031ab169940, Zm00031ab220410, Zm00031ab248460, Zm00031ab267790, Zm00031ab388300

This is the pathway flavonoid di-C-glucosylation

Identifier: PWY-7897
Pathway class: Flavonoid Biosynthesis
Expected taxonomic range: Magnoliopsida
Expected taxonomic range: Magnoliopsida
References: PMID 28370711, 26462718

Summary (from the reference record of this pathway):
General Background Most flavonoid glycosides are O-glycosides, in which the sugar is linked to the flavonoid skeleton by an oxygen atom. In C-glycossylated flavonoids the anomeric carbon of the sugar is directly bound to an aromatic ring carbon through a C-C bond [PMID 17404902, 16305533]. Unlike the O-glycosidic bonds, C-glycosidic bonds are resistant to acid hydrolysis and glycosidase cleavage, and thus exhibit different properties from other glycosides [PMID 26462718]. C-glycosylated compounds occur in many plants, including species of bryophytes, pteridophytes, gymnosperms, and angiosperms. In addition, C-glycosides of flavonoids have been found in many plants. For example, citrus plants contain a large amount of C-glycosylflavonoids in their fruits and leaves, including both mono- and di-C-glucosides [PMID 11397442, 17960080]. C-glycosylated flavonoids are known to have medicinal properties, including antioxidant, antitumor, hepatoprotective, antidiabetic, and anti-inflammatory activities, indicating the potential health benefits of these compounds [PMID 26462718]. About This Pathway The enzymes that form the C-C bond of C-glycosylated compounds are known as C-glycosyltransferases (CGTs). Several CGT genes were identified from citrus trees, including Citrus clementina (clementine), Citrus hanaju, Citrus japonica (Kumquat), Citrus sinensis (navel orange), Citrus trifoliata (trifoliate orange), and Citrus unshiu (satsuma mandarin). The enzymes were more than 95% identical to each other, and 48% and 44% identical to the enzymes from rice and buckwheat, respectively [PMID 28370711]. The genes from Citrus japonica and Citrus unshiu were recombinantly expressed and purified and their activity was studied in detail. Both enzymes could act on the open-circular form of the flavanone 2-hydroxynaringenin. While the product of this glycosylation can undergo dehydration to form vitexin and isovitexin (probably due to the activity of an uncharacterized enzyme), it could also be C-glucosylated again. The second glycosylation also requires the open circular form of the substrate, as the enzyme does not act on vitexin and isovitexin. The product of this second glucosylation can also undergo dehydration, forming vicenin-2. The results indicate that the citrus CGT is able to catalyze both the first C-glucosylation and the successive second C-glucosylation of flavonoids [PMID 28370711]. In addition to its activity against the open circular forms of 2-hydroxyflavanones such as 2-hydroxynaringenin and 2,5,7-trihydroxyflavanone, the enzyme was also active against flavonoids having 2',4',6'-trihydroxyacetophenone-like structures such as phloretin, 2,4,6-trihydroxybenzophenone, 2',4',6'-trihydroxyacetophenone, 2,4,6-trihydroxybenzaldehyde, and maclurin, although with 2',4',6'-trihydroxyacetophenone, 2,4,6-trihydroxybenzaldehyde, and maclurin the enzyme formed only mono-C-glucosides. UDP-xylose could be used as an alternative sugar donor [PMID 28370711]. The enzyme did not act on compounds without the 2',4',6'-trihydroxyacetophenone structure, such as (2S)-naringenin, apigenin, quercetin, isoliquiritigenin, n-propyl gallate, and 2,4'-dihydroxyacetophenone [PMID 28370711].
